A KEGG organism pathway
Organism: Cellulophaga baltica NN016038 (Prokaryotes > Bacteria > Bacteroidota > Cellulophaga)
Projected from a reference pathway through KEGG orthologs, so not all of it need apply to this organism.

Reactions
* Glycerone phosphate => D-Glyceraldehyde 3-phosphate. D-Glyceraldehyde 3-phosphate <=> Glycerone phosphate (R01015, EC 5.3.1.1). Catalysed by triosephosphate isomerase (TIM): M667_00265.
* Phytic acid => D-myo-Inositol 1,2,4,5,6-pentakisphosphate. Phytic acid + H2O <=> D-myo-Inositol 1,2,4,5,6-pentakisphosphate + Orthophosphate (R03371, EC 3.1.3.8). Catalysed by 3-phytase: M667_03275.

The pathway described above: Inositol phosphate metabolism - Cellulophaga baltica NN016038
KEGG pathway cbal00562
Class: Metabolism > Carbohydrate metabolism
